FMN biosynthesis in Leyella stercorea

Class: Cofactor biosynthesis. Proteins placed by automatic annotation (unreviewed entries).

Sub-pathway: FMN from riboflavin (ATP route)
Step 1 of 1: riboflavin kinase (EC 2.7.1.26); FAD synthase (EC 2.7.7.2). Genes: DW060_11980 (A0A3R6IQ13)
  riboflavin + ATP = FMN + ADP + H(+) [RHEA:14357]
  FMN + ATP + H(+) = FAD + diphosphate [RHEA:17237]
